Organism: Sutterella parvirubra YIT 11816. Proteins placed by automatic annotation (unreviewed entries).

Member: tRNA (guanine(46)-N(7))-methyltransferase (EC 2.1.1.33). Genes: trmB (HMPREF9440_01846, H3KGG6)
  guanosine(46) in tRNA + S-adenosyl-L-methionine = N(7)-methylguanosine(46) in tRNA + S-adenosyl-L-homocysteine [RHEA:42708]

Pathway: N(7)-methylguanine-tRNA biosynthesis (trna modification) in Sutterella parvirubra YIT 11816.
